EMBL GEMs Labilibacter aurantiacus HQYD1: Amino Acid Metabolism
Organism: Labilibacter aurantiacus HQYD1
6 reactions and 7 genes.
The model file names no subsystems; reactions are grouped by the subsystem or pathway that their identifiers have in BiGG, VMH, KEGG or MetaCyc, so a group may be only a fragment of its pathway.

1. L-alanine dehydrogenase, EC 1.4.1.1
   L-Alanine + H2O + NAD+ → H+ + NADH + Ammonium + Pyruvate  (cytosol)
   Genes: WP_068473524.1 or WP_068474613.1

2. Carboxyspermidine dehydrogenase, EC 1.5.1.43
   L-Aspartate 4-semialdehyde + H+ + NADPH + Putrescine → H2O + NADP+ + Carboxyspermidine  (cytosol)
   Genes: WP_075602568.1

3. Carboxynorspermidine decarboxylase, EC 4.1.1.96
   H+ + Carboxyspermidine → CO2 + Spermidine  (cytosol)
   Genes: WP_075602569.1

4. Ornithine transacetylase, EC 2.3.1.35
   N2-Acetyl-L-ornithine + L-Glutamate ⇌ N-Acetyl-L-glutamate + Ornithine  (cytosol)
   Genes: WP_068472802.1

5. Phenylacetate-CoA ligase (hydroxyphenylacetate), EC 6.2.1.-
   ATP + CoA + 4-Hydroxyphenylacetate → AMP + Diphosphate + 4 Hydroxyphenylacetyl CoA C29H42N7O18P3S  (cytosol)
   Genes: WP_068472684.1 or WP_075602921.1

6. Phosphoserine:homoserine phosphotransferase
   L-Homoserine + O-Phospho-L-serine → O-Phospho-L-homoserine + L-Serine  (cytosol)

Genes: WP_068473524.1, WP_068474613.1, WP_075602569.1, WP_075602568.1, WP_068472802.1, WP_068472684.1, WP_075602921.1